Organism: Nonlabens dokdonensis DSW-6, genome GCF_000332115.1 (Bacteroidota); 2 of 3 orthologous groups of one pathway present.

- ThrB, Homoserine kinase (COG0083; EC 2.7.1.39): DDD_RS15585 (WP_015363914.1, 308 aa)
- ThrC, Threonine synthase (COG0498; EC 4.2.3.1): DDD_RS15590 (WP_015363915.1, 431 aa)
Not found in this genome: SrkA (COG2334)

Pathway or system: Threonine biosynthesis.
